volatile benzenoid biosynthesis I (ester formation)

Organism: Oryza glaberrima
Source: OglaberrimaCyc enzyme list, placed on PMN pathways by enzyme name (computationally predicted pathway/genome database)

Identifier: PWY-4203
Pathway class: Volatile Benzenoid Biosynthesis
Evidence in the reference record: author statement, experimental
References: PMID 15326281, 12732318, 9489012, 14617060, 12226525

Summary (from the reference record of this pathway):
General information: A broad variety of volatile ester compounds have been found to constitute components of complex cocktails in numerous plants emitted to serve in both reproductive and vegetative processes. More than 1.000 low-molecular-weight organic compounds have been identified to date [PMID 15326281], most of them components of floral scents. The flower volatiles function as pollinator attractants but may also be involved in defense mechanism, such as airborne signals to attract natural predators of herbivores [PMID 12732318], to directly repel herbivores or to activate defense-related genes in neighboring plants or healthy tissue in infected plants. Methylbenzoate, methylsalicylate, benzylbenzoate and benzylacetate are found and investigated in floral scents of Clarkia breweri and Arabidopsis thaliana. Together with cinnamoic esters, terpenoids, fatty acid derivatives, C5-branched compounds, and various nitrogen and sulfur containing compounds [PMID 15326281] benzenoid esters form the core of physiologically active volatiles in plants. Certain volatiles such as methylsalicylate and methyl jasmonate (jasmonic acid biosynthesis) are also thought to be involved in cell-to-cell signaling. Special information: The acetyl CoA:acetyl alcohol acetyltransferase (BEAT) catalyzes the formation of benzylacetate in Clarkia breweri which represents 20 to 40% of the total scent output of this plant. Two other major volatiles benzylbenzoate and methylsalicylate account for 5% each of the scent [PMID 9489012]. In Arabidopsis thaliana the emission of methylsalicylate and methylbenzoate has been observed as a response to biotic and abiotic stress. The enzyme(s) catalyzing those reactions SAMT (salicylic acid methyltransferase) and BAMT (benzoic acid methyltransferase) - together with the THeobromine synthase termed as SABATH family - represent a structural related group with no significant sequence similarity to other methyltransferases. The Arabidopsis thaliana gene AtBSMT1 and its ortholog in Arabidopsis lyrata (AlBSMT1) can use both substrates (salicylic acid, benzoic acid) but express different substrate affinities [PMID 14617060]. Benzoyl-coenzyme A (CoA):benzyl alcohol benzoyl transferase (BEBT) identified from Clarkia breweri catalyzes the formation of benzylbenzoate (a major volatile) with a broader substrate specificity towards other alcohols and acetyl CoAs. Interestingly, the most similar protein to BEBT found in Arabidopsis does not accept benzoyl CoA but catalyzes the formation of cis-3-hexen-1-yl acetate, another green-leaf volatile using acetyl CoA as substrate [PMID 12226525].

Reaction steps:
1. benzyl alcohol + acetyl-CoA => benzyl acetate + coenzyme A (EC 2.3.1.224; RXN-6762)
   no enzyme is linked to this step in the database
2. benzyl alcohol + benzoyl-CoA => benzyl benzoate + coenzyme A (EC 2.3.1.196; RXN-6724)
   enzyme: benzoyl-CoA:benzyl alcohol benzoyltransferase, encoded by ORGLA01G0131800, ORGLA05G0248200, ORGLA03G0407600, ORGLA04G0152400, ORGLA04G0018500, ORGLA04G0019400, ORGLA11G0082600, ORGLA10G0039900, ORGLA10G0008500, ORGLA10G0013500, ORGLA10G0002700, ORGLA10G0002800, ORGLA10G0003000, ORGLA10G0003100, ORGLA10G0003200, ORGLA10G0003400, ORGLA07G0145000, ORGLA07G0101400, ORGLA06G0227600, ORGLA06G0164700, ORGLA01G0330800, ORGLA05G0096300, ORGLA05G0088600, ORGLA05G0036500
3. S-adenosyl-L-methionine + salicylate => methylsalicylate + S-adenosyl-L-homocysteine (EC 2.1.1.274; RXN-6723)
   enzyme: salicylate 1-O-methyltransferase, encoded by ORGLA11G0077000, ORGLA11G0077700, ORGLA06G0245400, ORGLA06G0241200, ORGLA06G0114500, ORGLA06G0114800, ORGLA06G0115000, ORGLA06G0115100, ORGLA06G0119500, ORGLA06G0086100, ORGLA01G0229300
4. S-adenosyl-L-methionine + benzoate => methyl benzoate + S-adenosyl-L-homocysteine (EC 2.1.1.273; RXN-6722)
   enzyme: S-adenosyl-L-methionine:benzoic acid carboxymethyltransferase, encoded by ORGLA06G0294500, ORGLA06G0301200, ORGLA11G0077700, ORGLA06G0114300, ORGLA06G0114400, ORGLA06G0114600, ORGLA06G0114700, ORGLA06G0119500, ORGLA06G0100000, ORGLA06G0086000, ORGLA06G0086300, ORGLA01G0229300

Genes (44): ORGLA01G0131800, ORGLA05G0248200, ORGLA03G0407600, ORGLA04G0152400, ORGLA04G0018500, ORGLA04G0019400, ORGLA11G0082600, ORGLA10G0039900, ORGLA10G0008500, ORGLA10G0013500, ORGLA10G0002700, ORGLA10G0002800, ORGLA10G0003000, ORGLA10G0003100, ORGLA10G0003200, ORGLA10G0003400, ORGLA07G0145000, ORGLA07G0101400, ORGLA06G0227600, ORGLA06G0164700, ORGLA01G0330800, ORGLA05G0096300, ORGLA05G0088600, ORGLA05G0036500, ORGLA11G0077000, ORGLA11G0077700, ORGLA06G0245400, ORGLA06G0241200, ORGLA06G0114500, ORGLA06G0114800, ORGLA06G0115000, ORGLA06G0115100, ORGLA06G0119500, ORGLA06G0086100, ORGLA01G0229300, ORGLA06G0294500, ORGLA06G0301200, ORGLA06G0114300, ORGLA06G0114400, ORGLA06G0114600, ORGLA06G0114700, ORGLA06G0100000, ORGLA06G0086000, ORGLA06G0086300
